Nitrogen metabolism in Mycobacterium litorale F4
Subsystem of EMBL GEMs Mycobacterium litorale F4, a genome-scale metabolic model of Mycobacterium litorale F4. It holds 7 reactions and 8 genes.
The model file names no subsystems; reactions are grouped by the subsystem or pathway that their identifiers have in BiGG, VMH, KEGG or MetaCyc, so a group may be only a fragment of its pathway.

1. Allantoinase (ALLTN), EC 3.5.2.5
   Allantoin + H2O -> Allantoate + H+  (cytosol)
   Genes: WP_078017769.1 or WP_078019988.1 or WP_078022021.1

2. Cyanate aminohydrolase (CYNTAH), EC 4.2.1.104
   Cyanate + 3 H+ + Bicarbonate -> 2 CO2 + Ammonium  (cytosol)
   Genes: WP_078017898.1

3. Carboxylic acid dissociation (H2CO3D)
   CO2 + H2O <-> Carbonic acid  (cytosol)
   Genes: WP_078018742.1 or WP_078021129.1

4. Nitric oxide dioxygenase (NODOx), EC 1.14.12.17
   Nicotinamide adenine dinucleotide - reduced + 2 Nitric oxide + 2 O2 -> H+ + Nicotinamide adenine dinucleotide + 2 Nitrate  (cytosol)
   Genes: WP_078018110.1

5. Ferredoxin-nitrate reductase (NAR_syn), EC 1.7.7.2
   2 H+ + Nitrate + 2 Reduced ferredoxin -> H2O + Nitrite + 2 Oxidized ferredoxin  (cytosol)
   Genes: WP_078022055.1

6. Nitric oxide dioxygenase (NODOy), EC 1.14.12.17
   Nicotinamide adenine dinucleotide phosphate - reduced + 2 Nitric oxide + 2 O2 -> H+ + Nicotinamide adenine dinucleotide phosphate + 2 Nitrate  (cytosol)
   Genes: WP_078018110.1

7. Ureidoglycolate hydrolase (UGLYCH), EC 3.5.3.19
   2 H+ + H2O + (-)-Ureidoglycolate -> CO2 + Glyoxylate + 2 Ammonium  (cytosol)